Lipoprotein biosynthesis (diacylglyceryl transfer) in Mahella australiensis 50-1 BON

Class: Protein modification. Proteins placed by automatic annotation (unreviewed entries).

Member: phosphatidylglycerol--prolipoprotein diacylglyceryl transferase (EC 2.5.1.145). Genes: lgt (Mahau_1675, F3ZZN0)
  L-cysteinyl-[prolipoprotein] + a 1,2-diacyl-sn-glycero-3-phospho-(1'-sn-glycerol) = an S-1,2-diacyl-sn-glyceryl-L-cysteinyl-[prolipoprotein] + sn-glycerol 1-phosphate + H(+) [RHEA:56712]
